L-methionine biosynthesis via de novo pathway in Leptobacterium flavescens

Class: Amino-acid biosynthesis. Proteins placed by automatic annotation (unreviewed entries).

Sub-pathway: L-homocysteine from O-succinyl-L-homoserine
Step 1 of 1. Genes: metZ (GWK08_03675, A0A6P0UHP8)
  O-succinyl-L-homoserine + hydrogen sulfide = L-homocysteine + succinate [RHEA:27826]

Sub-pathway: L-homoserine from L-aspartate
Step 1 of 3: aspartate kinase (EC 2.7.2.4). Genes: GWK08_05730 (A0A6P0UM54)
  L-aspartate + ATP = 4-phospho-L-aspartate + ADP [RHEA:23776]
Step 1 of 3: aspartate kinase (EC 2.7.2.4); homoserine dehydrogenase (EC 1.1.1.3). Genes: thrA (GWK08_00430, A0A6P0UGY0), thrA (GWK08_03685, A0A6P0UKX2)
  L-aspartate + ATP = 4-phospho-L-aspartate + ADP [RHEA:23776]
  L-homoserine + NAD(+) = L-aspartate 4-semialdehyde + NADH + H(+) [RHEA:15757]
  L-homoserine + NADP(+) = L-aspartate 4-semialdehyde + NADPH + H(+) [RHEA:15761]
Step 2 of 3: aspartate-semialdehyde dehydrogenase (EC 1.2.1.11). Genes: asd (GWK08_12525, A0A6P0UP95)
  L-aspartate 4-semialdehyde + phosphate + NADP(+) = 4-phospho-L-aspartate + NADPH + H(+) [RHEA:24284]

Sub-pathway: L-methionine from L-homocysteine (MetH route)
Step 1 of 1: methionine synthase (EC 2.1.1.13). Genes: metH (GWK08_03645, A0A6P0UGU0)
  (6S)-5-methyl-5,6,7,8-tetrahydrofolate + L-homocysteine = (6S)-5,6,7,8-tetrahydrofolate + L-methionine [RHEA:11172]
